Organism: Homo sapiens
Evidence: text mining, prediction, high-throughput screens or automatic expansion of pathway diagrams; not curated as such by hand

Text-mined or predicted regulation:
- Transcription factors without a cited paper, each regulates transcription of [this gene product]: CTCF, ETS1 [PAZAR, DoRothEA confidence D]

Intercellular roles and location: plasma membrane, receptor

Target: TRAV8-3
Identifier: A0A0A6YYJ7
Protein name: T cell receptor alpha variable 8-3